7-cyano-7-deazaguanine biosynthesis in Brumicola nitratireducens FR1064

Class: Purine metabolism. Proteins placed by automatic annotation (unreviewed entries).

Member: 6-carboxytetrahydropterin synthase (EC 4.1.2.50). Genes: GNIT_1988 (G4QLJ1)
  7,8-dihydroneopterin 3'-triphosphate + H2O = 6-carboxy-5,6,7,8-tetrahydropterin + triphosphate + acetaldehyde + 2 H(+) [RHEA:27966]
Member: 7-carboxy-7-deazaguanine synthase (EC 4.3.99.3). Genes: queE (GNIT_2237, G4QKN7)
  6-carboxy-5,6,7,8-tetrahydropterin + H(+) = 7-carboxy-7-carbaguanine + NH4(+) [RHEA:27974]
Member: 7-cyano-7-deazaguanine synthase (EC 6.3.4.20). Genes: queC (GNIT_2238, G4QKN8)
  7-carboxy-7-carbaguanine + NH4(+) + 2 ATP = 7-cyano-7-carbaguanine + 2 AMP + 2 diphosphate + 2 H(+) [RHEA:27982]
